One subsystem of EMBL GEMs Collimonas pratensis Ter91, a genome-scale metabolic model of Collimonas pratensis Ter91: 3 reactions and 5 genes.
The model file names no subsystems; reactions are grouped by the subsystem or pathway that their identifiers have in BiGG, VMH, KEGG or MetaCyc, so a group may be only a fragment of its pathway.

1. Glyoxalate carboligase, EC 4.1.1.47
   2 Glyoxylate + H+ -> 2-Hydroxy-3-oxopropanoate + CO2  (cytosol)
   Genes: WP_061943157.1

2. Glycolate dehydrogenase (NAD), EC 1.1.1.79
   Glyoxylate + H+ + NADH -> Glycolate + NAD+  (cytosol)
   Genes: WP_061938723.1 or WP_061938872.1 or WP_061941351.1 or WP_061945319.1

3. Glycolate dehydrogenase (NADP), EC 1.1.1.79
   Glyoxylate + H+ + NADPH -> Glycolate + NADP+  (cytosol)
   Genes: WP_061938723.1 or WP_061941351.1 or WP_061945319.1

Subsystem: Glyoxylate Metabolism